Organism: Salinomyces thailandicus. Proteins placed by automatic annotation (unreviewed entries).

Sub-pathway: all-trans-phytoene from geranylgeranyl diphosphate
Step 1 of 1: 15-cis-phytoene synthase (EC 2.5.1.32); lycopene beta-cyclase (EC 5.5.1.19). Genes: B0A50_05552 (A0A4U0TUQ8)
  2 (2E,6E,10E)-geranylgeranyl diphosphate = 15-cis-phytoene + 2 diphosphate [RHEA:34475]
  gamma-carotene = all-trans-beta-carotene [RHEA:32239]
  all-trans-lycopene = gamma-carotene [RHEA:32219]

Pathway: phytoene biosynthesis (carotenoid biosynthesis) in Salinomyces thailandicus.
